One subsystem of 1720316.4 (emmamglass/ProbioticsAndWomensHealth), a genome-scale metabolic model of Senegalia massiliensis: 15 reactions and 25 genes.
The model file names no subsystems; reactions are grouped by the subsystem or pathway that their identifiers have in BiGG, VMH, KEGG or MetaCyc, so a group may be only a fragment of its pathway.
The model names genes by KEGG entries, such as gfe:Gferi_15070. These are probably homologs, not this organism's own genes.

reaction | equation | compartment | EC | gene rule | PMID
rxn04673 | 1-4-Dihydroxy-2-naphthoate + Phytyl diphosphate => Demethylphylloquinone + CO2 + PPi + 2 H+ | cytosol | 2.5.1.- | gfe:Gferi_15070 or hpk:Hprae_0304 | -
rxn04674 | S-Adenosyl-L-methionine + Demethylphylloquinone => Vitamin K1 + S-Adenosyl-homocysteine + H+ | cytosol | 2.1.1.163 | ppac:PAP_00210 or mac:MA_4347 or srub:C2R22_04665 or smup:SMPSPU_235 or lgr:LCGT_1491 or spon:HME9304_02342 or cazo:G3A45_05000 or mac:MA_1319 | -
R08774 | 2-Polyprenyl-6-methoxy-1,4-benzoquinone + S-Adenosyl-L-methionine <=> 2-Polyprenyl-3-methyl-6-methoxy-1,4-benzoquinone + S-Adenosyl-homocysteine + H+ | cytosol | 2.1.1.201 | ppac:PAP_00210 or mac:MA_4347 or srub:C2R22_04665 or smup:SMPSPU_235 or lgr:LCGT_1491 or spon:HME9304_02342 or cazo:G3A45_05000 or mac:MA_1319 | -
S-Adenosyl-L-Methione:Demethylmenaquinone Methyltransferase | S-Adenosyl-L-methionine + 2dmmq7 <=> mql7 + S-Adenosyl-homocysteine + H+ | cytosol | 2.1.1.163 | ppac:PAP_00210 or mac:MA_4347 or srub:C2R22_04665 or smup:SMPSPU_235 or lgr:LCGT_1491 or spon:HME9304_02342 or cazo:G3A45_05000 or mac:MA_1319 | -
S-adenosyl-L-methione:demethylmenaquinol methyltransferase | Demethylmenaquinol + S-Adenosyl-L-methionine <=> Menaquinol + S-Adenosyl-homocysteine + H+ | cytosol | 2.1.1.163 | ppac:PAP_00210 or mac:MA_4347 or srub:C2R22_04665 or smup:SMPSPU_235 or lgr:LCGT_1491 or spon:HME9304_02342 or cazo:G3A45_05000 or mac:MA_1319 | -
R05614 | 2-Octaprenyl-3-methyl-5-hydroxy-6-methoxy-1,4-benzoquinone + S-Adenosyl-L-methionine <=> Ubiquinone-8 + S-Adenosyl-homocysteine + 3 H+ | cytosol | 2.1.1.64 | plut:EI981_18285 or abao:BEQ56_10890 or pmic:NW74_07320 or saci:Sinac_6608 or ccn:H924_05950 | -
S-Adenosyl-L-Methionine:3-(All-Trans-Octaprenyl)Benzene-1,2-Diol 2-O-Methyltransferase | 2-Octaprenyl-6-hydroxyphenol + S-Adenosyl-L-methionine <=> 2-Octaprenyl-6-methoxyphenol + S-Adenosyl-homocysteine + H+ | cytosol | 2.1.1.222 | plut:EI981_18285 or abao:BEQ56_10890 or pmic:NW74_07320 or saci:Sinac_6608 or ccn:H924_05950 | -
S-Adenosyl-L-Methionine:3-Polyprenylcatechol 1-O-Methyltransferase; | 3-Polyprenylcatechol + S-Adenosyl-L-methionine <=> 2-Polyprenyl-6-methoxyphenol + S-Adenosyl-homocysteine + H+ | cytosol | 2.1.1.-, 2.1.1.222 | plut:EI981_18285 or abao:BEQ56_10890 or pmic:NW74_07320 or saci:Sinac_6608 or ccn:H924_05950 | -
R08781 | 2-Polyprenyl-3-methyl-5-hydroxy-6-methoxy-1,4-benzoquinone + S-Adenosyl-L-methionine <=> S-Adenosyl-homocysteine + Q | cytosol | 2.1.1.114, 2.1.1.64 | plut:EI981_18285 or abao:BEQ56_10890 or pmic:NW74_07320 or saci:Sinac_6608 or ccn:H924_05950 | -
Nadh:Menaquinone Oxidoreductase | NADH + H+ + mql7 <=> NAD + Menaquinol | cytosol | 1.6.5.2 | mzh:Mzhil_1948 or pek:FFJ24_004510 or fcr:HYN56_16270 or dat:HRM2_16600 | -
rxn03397_c | 2-Octaprenyl-6-methoxy-1,4-benzoquinone + S-Adenosyl-L-methionine => 2-Octaprenyl-3-methyl-6-methoxy-1,4-benzoquinone + S-Adenosyl-homocysteine + H+ | cytosol | 2.1.1.201 | ppac:PAP_00210 or mac:MA_4347 or srub:C2R22_04665 or smup:SMPSPU_235 or lgr:LCGT_1491 or spon:HME9304_02342 or cazo:G3A45_05000 or mac:MA_1319 | -
Tyrosine Transaminase | L-Tyrosine + 2-Oxoglutarate <=> p-hydroxyphenylpyruvate + L-Glutamate | cytosol | 2.6.1.1, 2.6.1.5, 2.6.1.57 | pfu:PF0522 or cazo:G3A45_07710 or cad:Curi_c15360 or cazo:G3A45_01290 | -
4-Hydroxybenzoyl-CoA hydrolase | 4-Hydroxybenzoyl-CoA + H2O => 4-Hydroxybenzoate + CoA + H+ | cytosol | 3.1.2.23 | psg:G655_20505 | -
R07502 | 2,3-Dimethyl-5-phytylquinol => gamma-Tocopherol | cytosol | 5.5.1.24 | mel:Metbo_1072 | -
R07503 | 2-Methyl-6-phytylquinol => delta-Tocopherol | cytosol | - | mel:Metbo_1072 | -

Subsystem: Ubiquinone and other terpenoid-quinone biosynthesis